# D-Amino acid metabolism - Niallia taxi
KEGG pathway ntx00470
Organism: Niallia taxi (Prokaryotes > Bacteria > Bacilli > Niallia)
Projected from a reference pathway through KEGG orthologs, so not all of it need apply to this organism.
Class: Metabolism > Metabolism of other amino acids

Reactions
- D-Ornithine <=> 5-Amino-2-oxopentanoic acid. D-Ornithine + 2-Oxo acid <=> 5-Amino-2-oxopentanoic acid + D-Amino acid (R02459, EC 2.6.1.21). Catalysed by D-alanine transaminase: dat (NQZ71_06680).
- D-Arginine <=> 5-Guanidino-2-oxopentanoate. D-Arginine + 2-Oxo acid <=> 5-Guanidino-2-oxopentanoate + D-Amino acid (R02924, EC 2.6.1.21). Catalysed by D-alanine transaminase: dat.
- L-Arginine <=> D-Arginine (R00567, EC 5.1.1.10). Catalysed by amino-acid racemase: NQZ71_00020, NQZ71_10895.
- L-Alanine <=> D-Alanine (R00401, EC 5.1.1.1). Catalysed by alanine racemase: alr (NQZ71_00715).
- D-Alanine <=> Pyruvate. D-Alanine + 2-Oxoglutarate <=> Pyruvate + D-Glutamate (R01148, EC 2.6.1.21). Catalysed by D-alanine transaminase: dat.
- D-Alanine => D-Alanyl-D-alanine. ATP + 2 D-Alanine <=> ADP + Orthophosphate + D-Alanyl-D-alanine (R01150, EC 6.3.2.4). Catalysed by D-alanine-D-alanine ligase: NQZ71_00755, NQZ71_22745.
- D-Alanine <=> Pyruvate. D-Amino acid + Pyruvate <=> 2-Oxo acid + D-Alanine (R01344, EC 2.6.1.21). Catalysed by D-alanine transaminase: dat.
- D-Alanine => O-D-Alanyl-poly(ribitol phosphate). ATP + D-Alanine + Poly(ribitol phosphate) <=> AMP + Diphosphate + O-D-Alanyl-poly(ribitol phosphate) (R02718, EC 6.1.1.13). Catalysed by D-alanine--poly(phosphoribitol) ligase subunit 1: dltA (NQZ71_24940); D-alanine--poly(phosphoribitol) ligase subunit 2: dltC (NQZ71_24950).
- L-Glutamine <=> D-Glutamine (R00579, EC 5.1.1.10). Catalysed by amino-acid racemase: NQZ71_00020, NQZ71_10895.
- D-Glutamine => D-Glutamate. D-Glutamine + H2O <=> D-Glutamate + Ammonia (R01579, EC 3.5.1.2). Catalysed by glutaminase: glsA (NQZ71_12115); phosphoribosylformylglycinamidine synthase subunit PurQ / glutaminase: purQ (NQZ71_00290).
- D-Glutamate => UDP-N-acetylmuramoyl-L-alanyl-D-glutamate. ATP + UDP-N-acetylmuramoyl-L-alanine + D-Glutamate <=> ADP + Orthophosphate + UDP-N-acetylmuramoyl-L-alanyl-D-glutamate (R02783, EC 6.3.2.9). Catalysed by UDP-N-acetylmuramoylalanine--D-glutamate ligase: murD (NQZ71_15365).
- L-Glutamate <=> D-Glutamate (R00260, EC 5.1.1.3). Catalysed by glutamate racemase: racE (NQZ71_07290).
- L-Serine <=> D-Serine (R00589, EC 5.1.1.10). Catalysed by amino-acid racemase: NQZ71_00020, NQZ71_10895.
- L-Ornithine <=> D-Ornithine (R00672, EC 5.1.1.10). Catalysed by amino-acid racemase: NQZ71_00020, NQZ71_10895.
- D-Phenylalanine <=> Phenylpyruvate. D-Phenylalanine + 2-Oxoglutarate <=> Phenylpyruvate + D-Glutamate (R01582, EC 2.6.1.21). Catalysed by D-alanine transaminase: dat.
- L-Cysteine <=> D-Cysteine (R00903, EC 5.1.1.10). Catalysed by amino-acid racemase: NQZ71_00020, NQZ71_10895.
- LL-2,6-Diaminoheptanedioate <=> meso-2,6-Diaminoheptanedioate (R02735, EC 5.1.1.7). Catalysed by diaminopimelate epimerase: dapF (NQZ71_09995).
- meso-2,6-Diaminoheptanedioate => L-Lysine. meso-2,6-Diaminoheptanedioate <=> L-Lysine + CO2 (R00451, EC 4.1.1.20). Catalysed by diaminopimelate decarboxylase: lysA (NQZ71_09015).
- L-Lysine <=> D-Lysine (R00460, EC 5.1.1.10). Catalysed by amino-acid racemase: NQZ71_00020, NQZ71_10895.
- D-Lysine => 6-Amino-2-oxohexanoate. D-Lysine + 2-Oxo acid <=> 6-Amino-2-oxohexanoate + D-Amino acid (R02851, EC 2.6.1.21). Catalysed by D-alanine transaminase: dat.

Compounds on the reference map, across all species
Pyruvate; L-Glutamate; 2-Oxoglutarate; Oxaloacetate; Glycine; L-Alanine; L-Lysine; L-Aspartate; L-Arginine; L-Glutamine; L-Serine; L-Methionine; L-Ornithine; L-Phenylalanine; Acetaldehyde; L-Cysteine; D-Alanine; Putrescine; L-Histidine; L-Proline; Phenylpyruvate; L-Threonine; D-Glutamate; D-Aspartate; 5-Aminopentanoate; 2,5-Dioxopentanoate; D-Ornithine; N-Acetyl-L-glutamate; LL-2,6-Diaminoheptanedioate; meso-2,6-Diaminoheptanedioate; UDP-N-acetylmuramoyl-L-alanyl-D-glutamate; D-Lysine; D-Serine; D-Proline; D-Arginine; D-Cysteine; D-Glutamine; D-Threonine; D-Methionine; D-Alanyl-D-alanine; 5-Amino-2-oxopentanoic acid; Hydroxyproline; 4-Methylthio-2-oxobutanoic acid; Bacitracin; Cadaverine; D-Lombricine; 5-Oxo-D-proline; D-Phenylalanine; N-Phospho-D-lombricine; 6-Amino-2-oxohexanoate; 2-Amino-4-oxopentanoic acid; cis-4-Hydroxy-D-proline; 1-Pyrroline-2-carboxylate; 5-Guanidino-2-oxopentanoate; 5-D-Glutamyl-D-glutamyl-peptide; (2R,4S)-2,4-Diaminopentanoate; O-D-Alanyl-poly(ribitol phosphate); 1-Pyrroline-4-hydroxy-2-carboxylate; D-Alanyl-alanyl-poly(glycerolphosphate); (2R,5S)-2,5-Diaminohexanoate; N-Acetyl-D-phenylalanine; 2-Amino-5-oxohexanoate; Linatine; 2-Oxo-4-hydroxy-5-aminovalerate; Pyrrole-2-carboxylate; D-Histidine; Staphylopine; (2S)-2-Amino-4-{[(1R)-1-carboxy-2-(1H-imidazol-4-yl)ethyl]amino}butanoate; N-Acetyl-D-glutamate

Related pathways
- Glycolysis / Gluconeogenesis; Citrate cycle (TCA cycle); Alanine, aspartate and glutamate metabolism; Glycine, serine and threonine metabolism; Cysteine and methionine metabolism; Lysine biosynthesis; Lysine degradation; Arginine and proline metabolism; Histidine metabolism; Phenylalanine metabolism; Peptidoglycan biosynthesis; Pyruvate metabolism
